DTTP biosynthesis in Halovivax asiaticus JCM 14624

Class: Pyrimidine metabolism. Proteins placed by automatic annotation (unreviewed entries).

Member: thymidylate synthase (EC 2.1.1.45). Genes: thyA (C479_01351, M0BUX5)
  dUMP + (6R)-5,10-methylene-5,6,7,8-tetrahydrofolate = 7,8-dihydrofolate + dTMP [RHEA:12104]
